Pyruvate fermentation to lactate in Caldanaerobius fijiensis DSM 17918

Class: Fermentation. Proteins placed by automatic annotation (unreviewed entries).

Sub-pathway: (S)-lactate from pyruvate
Step 1 of 1: L-lactate dehydrogenase (EC 1.1.1.27). Genes: ldh (SAMN02746089_00052, A0A1M4SIT7)
  (S)-lactate + NAD(+) = pyruvate + NADH + H(+) [RHEA:23444]
